phaeogem Undaria pinnatifida: stellatic acid biosynthesis
Organism: Undaria pinnatifida
3 reactions and 32 genes.

1. Dimethylallyl-diphosphate:isopentenyl-diphosphate
   prenyl diphosphate + 3-methylbut-3-en-1-yl diphosphate => geranyl diphosphate + diphosphate  (cytosol)
   Genes: (UNPIN0001CG1430) or (UNPIN0007CG0270) or (UNPIN0126CG0150) or (UNPIN0028CG0230) or (UNPIN0840CG0130) or (UNPIN1905CG0010 and UNPIN2997CG0020) or (UNPIN0963CG0050 and UNPIN1520CG0040 and UNPIN3764CG0010) or (UNPIN0020CG0610 and UNPIN0020CG0600) or (UNPIN1160CG0030 and UNPIN1691CG0020) or (UNPIN0087CG0300) or (UNPIN0008CG0090) or (UNPIN0575CG0030) or (UNPIN0253CG0120) or (UNPIN0471CG0150) or (UNPIN0190CG0020) or (UNPIN0020CG0610) or (UNPIN0121CG0040) or (UNPIN0963CG0050 and UNPIN1520CG0040) or (UNPIN1646CG0040) or (UNPIN0385CG0040) or (UNPIN3764CG0010) or (UNPIN0134CG0340) or (UNPIN0288CG0090) or (UNPIN0093CG0120) or (UNPIN2661CG0030 and UNPIN0118CG0390) or (UNPIN0024CG0640) or (UNPIN0031CG0050) or (UNPIN0815CG0070) or (UNPIN0020CG0600) or (UNPIN0685CG0060)

2. Geranyl-diphosphate:isopentenyl-diphosphate geranyltrans-transferase
   geranyl diphosphate + 3-methylbut-3-en-1-yl diphosphate => (2E,6E)-farnesyl diphosphate + diphosphate  (cytosol)
   Genes: (UNPIN3764CG0010) or (UNPIN0001CG1430) or (UNPIN0253CG0120) or (UNPIN0963CG0050 and UNPIN1520CG0040) or (UNPIN0020CG0610 and UNPIN0020CG0600) or (UNPIN0963CG0050 and UNPIN1520CG0040 and UNPIN3764CG0010) or (UNPIN0020CG0610) or (UNPIN0020CG0600)

3. trans,trans-Farnesyl-diphosphate:isopentenyl-diphosphate
   (2E,6E)-farnesyl diphosphate + 3-methylbut-3-en-1-yl diphosphate => geranylgeranyl diphosphate + diphosphate  (cytosol)
   Genes: (UNPIN0963CG0050 and UNPIN1520CG0040) or (UNPIN0253CG0120) or (UNPIN0007CG0270) or (UNPIN0121CG0040) or (UNPIN3764CG0010) or (UNPIN0963CG0050 and UNPIN1520CG0040 and UNPIN3764CG0010) or (UNPIN0385CG0040) or (UNPIN0471CG0150) or (UNPIN0001CG1430)